Purine nucleoside salvage in Podilymbus podiceps

Class: Purine metabolism. Proteins placed by automatic annotation (unreviewed entries).

Member: purine-nucleoside phosphorylase (EC 2.4.2.1). Genes: Pnp (PODPOD_R06269, A0A7L0SUL7)
  guanosine + phosphate = alpha-D-ribose 1-phosphate + guanine [RHEA:13233]
  inosine + phosphate = alpha-D-ribose 1-phosphate + hypoxanthine [RHEA:27646]
  2'-deoxyguanosine + phosphate = 2-deoxy-alpha-D-ribose 1-phosphate + guanine [RHEA:27738]
  2'-deoxyinosine + phosphate = 2-deoxy-alpha-D-ribose 1-phosphate + hypoxanthine [RHEA:27750]
